Sulfur metabolism in Populus trichocarpa

Organism: Populus trichocarpa. PlantSEED functional roles with their genes and reactions; genes were assigned by protein similarity to curated Arabidopsis enzymes.

3'(2'),5'-bisphosphate nucleotidase (EC 3.1.3.7)
  genes: Potri.005G063900, Potri.007G105100
  H2O + Adenosine 3-5-bisphosphate <=> Phosphate + AMP
Adenylylsulfate kinase (EC 2.7.1.25)
  genes: Potri.001G293400, Potri.009G088100
  ATP + APS <=> ADP + 3-phosphoadenylylsulfate + H+
Sulfate adenylyltransferase (EC 2.7.7.4)
  genes: Potri.002G024200, Potri.005G237300, Potri.008G159000, Potri.010G081200
  PPi + APS => ATP + Sulfate + H+
Sulfite oxidase (EC 1.8.3.1)
  genes: Potri.001G330900
  H2O + O2 + Sulfite => H2O2 + Sulfate + H+
Adenylyl-sulfate reductase [glutathione] (EC 1.8.4.9)
  genes: Potri.004G011525, Potri.004G012100
  AMP + H+ + Sulfite + Oxidized glutathione <=> 2 GSH + APS
Ferredoxin--sulfite reductase (EC 1.8.7.1)
  genes: Potri.001G257000, Potri.009G052600
  3 H2O + H2S + 6 Oxidized-ferredoxins <=> 6 H+ + Sulfite + 6 Reduced-ferredoxins

Class: Cofactors; Other; other

MetaCyc pathways covered: sulfite oxidation IV; sulfate activation for sulfonation; assimilatory sulfate reduction II